One subsystem of EMBL GEMs Photobacterium aquae CGMCC 1 12159, a genome-scale metabolic model of Photobacterium aquae CGMCC 1 12159: 59 reactions and 34 genes.
The model file names no subsystems; reactions are grouped by the subsystem or pathway that their identifiers have in BiGG, VMH, KEGG or MetaCyc, so a group may be only a fragment of its pathway.

- Butanoyl-CoA + FAD <-> Crotonoyl-CoA + FADH2 in the cytosol. Acyl-CoA dehydrogenase (butanoyl-CoA) (EC 1.3.99.3), encoded by WP_047878478.1 or WP_047879101.1 or WP_047879415.1.
- (S)-3-Hydroxybutanoyl-CoA <-> Crotonoyl-CoA + H2O in the cytosol. 3-hydroxyacyl-CoA dehydratase (3-hydroxybutanoyl-CoA) (EC 4.2.1.55), encoded by WP_047877413.1 or WP_047879570.1 or WP_047880633.1 or WP_047880704.1 or WP_047880794.1.
- FAD + Hexanoyl-CoA (n-C6:0CoA) <-> FADH2 + Trans-Hex-2-enoyl-CoA in the cytosol. Acyl-CoA dehydrogenase (hexanoyl-CoA) (EC 1.3.99.3), encoded by WP_047878478.1 or WP_047879101.1 or WP_047879415.1.
- (S)-3-Hydroxyhexanoyl-CoA <-> H2O + Trans-Hex-2-enoyl-CoA in the cytosol. 3-hydroxyacyl-CoA dehydratase (3-hydroxyhexanoyl-CoA) (EC 4.2.1.74), encoded by WP_047877413.1 or WP_047879100.1 or WP_047879570.1 or WP_047880633.1 or WP_047880704.1 or WP_047880794.1.
- FAD + Octanoyl-CoA (n-C8:0CoA) <-> FADH2 + Trans-Oct-2-enoyl-CoA in the cytosol. Acyl-CoA dehydrogenase (octanoyl-CoA) (EC 1.3.99.3), encoded by WP_047878478.1 or WP_047879101.1 or WP_047879415.1.
- (S)-3-Hydroxyoctanoyl-CoA <-> H2O + Trans-Oct-2-enoyl-CoA in the cytosol. 3-hydroxyacyl-CoA dehydratase (3-hydroxyoctanoyl-CoA) (EC 4.2.1.74), encoded by WP_047877413.1 or WP_047879100.1 or WP_047879570.1 or WP_047880633.1 or WP_047880704.1 or WP_047880794.1.
- Dodecanoyl-CoA (n-C12:0CoA) + FAD -> Trans-Dodec-2-enoyl-CoA + FADH2 in the cytosol. Acyl-CoA dehydrogenase (dodecanoyl-CoA) (EC 1.3.99.3), encoded by WP_047878478.1 or WP_047879101.1 or WP_047879415.1.
- (S)-3-Hydroxydodecanoyl-CoA <-> Trans-Dodec-2-enoyl-CoA + H2O in the cytosol. 3-hydroxyacyl-CoA dehydratase (3-hydroxydodecanoyl-CoA) (EC 4.2.1.74), encoded by WP_047877413.1 or WP_047879570.1 or WP_047880633.1 or WP_047880704.1 or WP_047880794.1.
- FAD + Tetradecanoyl-CoA (n-C14:0CoA) <-> FADH2 + Trans-Tetradec-2-enoyl-CoA in the cytosol. Acyl-CoA dehydrogenase (tetradecanoyl-CoA) (EC 1.3.99.3), encoded by WP_047878478.1 or WP_047879101.1 or WP_047879415.1.
- Tetradecenoyl-CoA (n-C14:1CoA) <-> Trans-Tetradec-2-enoyl-CoA in the cytosol. 3-cis-2-trans-enoyl-CoA isomerase (EC 5.3.3.8), encoded by WP_047877016.1 or WP_047879570.1 or WP_047880633.1 or WP_047880704.1 or WP_047880794.1.
- (S)-3-Hydroxytetradecanoyl-CoA <-> H2O + Trans-Tetradec-2-enoyl-CoA in the cytosol. 3-hydroxyacyl-CoA dehydratase (3-hydroxytetradecanoyl-CoA) (EC 4.2.1.74), encoded by WP_047877413.1 or WP_047879100.1 or WP_047879570.1 or WP_047880633.1 or WP_047880704.1 or WP_047880794.1.
- FAD + Stearoyl-CoA (n-C18:0CoA) <-> FADH2 + Trans-Octadec-2-enoyl-CoA in the cytosol. Acyl-CoA dehydrogenase (octadecanoyl-CoA), encoded by WP_047878478.1 or WP_047879101.1.
- Octadecenoyl-CoA (n-C18:1CoA) <-> Trans-Octadec-2-enoyl-CoA in the cytosol. 3-cis-2-trans-enoyl-CoA isomerase (EC 5.3.3.8), encoded by WP_047877016.1 or WP_047879570.1 or WP_047880633.1 or WP_047880704.1 or WP_047880794.1.
- (S)-3-Hydroxyoctadecanoyl-CoA <-> H2O + Trans-Octadec-2-enoyl-CoA in the cytosol. 3-hydroxyacyl-CoA dehydratase (3-hydroxyoctadecanoyl-CoA) (EC 4.2.1.134), encoded by WP_047877413.1 or WP_047879570.1 or WP_047880633.1 or WP_047880704.1 or WP_047880794.1.
- Hexadecenoyl-CoA (n-C16:1CoA) <-> Trans-Hexadec-2-enoyl-CoA in the cytosol. 3-cis-2-trans-enoyl-CoA isomerase (EC 5.3.3.8), encoded by WP_047877016.1 or WP_047879570.1 or WP_047880633.1 or WP_047880704.1 or WP_047880794.1.
- FAD + Palmitoyl-CoA (n-C16:0CoA) <-> FADH2 + Trans-Hexadec-2-enoyl-CoA in the cytosol. Acyl-CoA dehydrogenase (hexadecanoyl-CoA) (EC 1.3.99.3), encoded by WP_047878478.1 or WP_047879101.1 or WP_047879415.1.
- (S)-3-Hydroxyhexadecanoyl-CoA <-> H2O + Trans-Hexadec-2-enoyl-CoA in the cytosol. 3-hydroxyacyl-CoA dehydratase (3-hydroxyhexadecanoyl-CoA) (EC 4.2.1.74), encoded by WP_047877413.1 or WP_047879100.1 or WP_047879570.1 or WP_047880633.1 or WP_047880704.1 or WP_047880794.1.
- 2 Acetyl-CoA <-> Acetoacetyl-CoA + CoA in the cytosol. Acetyl-CoA C-acetyltransferase (EC 2.3.1.9), encoded by WP_047877414.1 or WP_047879279.1 or WP_047880795.1.
- Acetoacetyl-CoA + H+ + NADH <-> (S)-3-Hydroxybutanoyl-CoA + NAD+ in the cytosol. 3-hydroxyacyl-CoA dehydrogenase (acetoacetyl-CoA) (EC 1.1.1.35), encoded by WP_047877413.1 or WP_047880794.1.
- (S)-3-Hydroxybutanoyl-CoA + NAD+ -> Acetoacetyl-CoA + H+ + NADH in the cytosol. 3-hydroxyacyl-CoA dehydrogenase (acetoacetyl-CoA) (EC 1.1.1.35), encoded by WP_047877016.1 or WP_047877413.1 or WP_047880794.1.
- Acetoacetyl-CoA + CoA -> 2 Acetyl-CoA in the cytosol. 3-ketoacyl-CoA thiolase (EC 2.3.1.9), encoded by WP_047877414.1 or WP_047879103.1 or WP_047880795.1.
- Acetyl-CoA + Butanoyl-CoA <-> 3-Oxohexanoyl-CoA + CoA in the cytosol. Acetyl-CoA C-acyltransferase (butanoyl-CoA) (r) (EC 2.3.1.9), encoded by WP_047877414.1 or WP_047879279.1 or WP_047880795.1.
- 3-Oxohexanoyl-CoA + H+ + NADH <-> (S)-3-Hydroxyhexanoyl-CoA + NAD+ in the cytosol. 3-hydroxyacyl-CoA dehydrogenase (3-oxohexanoyl-CoA) (EC 1.1.1.35), encoded by WP_047877413.1 or WP_047880794.1.
- (S)-3-Hydroxyhexanoyl-CoA + NAD+ -> 3-Oxohexanoyl-CoA + H+ + NADH in the cytosol. 3-hydroxyacyl-CoA dehydrogenase (3-oxohexanoyl-CoA) (EC 1.1.1.35), encoded by WP_047877016.1 or WP_047877413.1 or WP_047880794.1.
- Acetyl-CoA + Hexanoyl-CoA (n-C6:0CoA) <-> 3-Oxooctanoyl-CoA + CoA in the cytosol. Acetyl-CoA C-acyltransferase (hexanoyl-CoA) (r) (EC 2.3.1.9), encoded by WP_047877414.1 or WP_047880795.1.
- 3-Oxooctanoyl-CoA + H+ + NADH <-> (S)-3-Hydroxyoctanoyl-CoA + NAD+ in the cytosol. 3-hydroxyacyl-CoA dehydrogenase (3-oxooctanoyl-CoA) (EC 1.1.1.35), encoded by WP_047877413.1 or WP_047880794.1.
- (S)-3-Hydroxyoctanoyl-CoA + NAD+ -> 3-Oxooctanoyl-CoA + H+ + NADH in the cytosol. 3-hydroxyacyl-CoA dehydrogenase (3-oxooctanoyl-CoA) (EC 1.1.1.35), encoded by WP_047877016.1 or WP_047877413.1 or WP_047880794.1.
- Acetyl-CoA + Octanoyl-CoA (n-C8:0CoA) <-> 3-Oxodecanoyl-CoA + CoA in the cytosol. Acetyl-CoA C-acyltransferase (octanoyl-CoA) (r) (EC 2.3.1.9), encoded by WP_047877414.1 or WP_047880795.1.
- 3-Oxodecanoyl-CoA + H+ + NADH <-> (S)-3-Hydroxydecanoyl-CoA + NAD+ in the cytosol. 3-hydroxyacyl-CoA dehydrogenase (3-oxodecanoyl-CoA) (EC 1.1.1.35), encoded by WP_047877413.1 or WP_047880794.1.
- (S)-3-Hydroxydecanoyl-CoA <-> Trans-Dec-2-enoyl-CoA + H2O in the cytosol. 3-hydroxyacyl-CoA dehydratase (3-hydroxydecanoyl-CoA) (EC 4.2.1.74), encoded by WP_047877413.1 or WP_047879100.1 or WP_047879570.1 or WP_047880633.1 or WP_047880704.1 or WP_047880794.1.
- Decanoyl-CoA (n-C10:0CoA) + FAD <-> Trans-Dec-2-enoyl-CoA + FADH2 in the cytosol. Acyl-CoA dehydrogenase (decanoyl-CoA) (EC 1.3.99.3), encoded by WP_047878478.1 or WP_047879101.1 or WP_047879415.1.
- (S)-3-Hydroxydecanoyl-CoA + NAD+ -> 3-Oxodecanoyl-CoA + H+ + NADH in the cytosol. 3-hydroxyacyl-CoA dehydrogenase (3-oxodecanoyl-CoA) (EC 1.1.1.35), encoded by WP_047877016.1 or WP_047877413.1 or WP_047880794.1.
- Acetyl-CoA + Dodecanoyl-CoA (n-C12:0CoA) <-> 3-Oxotetradecanoyl-CoA + CoA in the cytosol. Acetyl-CoA C-acyltransferase (dodecanoyl-CoA) (r) (EC 2.3.1.9), encoded by WP_047877414.1 or WP_047880795.1.
- 3-Oxotetradecanoyl-CoA + H+ + NADH <-> (S)-3-Hydroxytetradecanoyl-CoA + NAD+ in the cytosol. 3-hydroxyacyl-CoA dehydrogenase (3-oxotetradecanoyl-CoA) (EC 1.1.1.35), encoded by WP_047877413.1 or WP_047880794.1.
- (S)-3-Hydroxytetradecanoyl-CoA + NAD+ -> 3-Oxotetradecanoyl-CoA + H+ + NADH in the cytosol. 3-hydroxyacyl-CoA dehydrogenase (3-oxotetradecanoyl-CoA) (EC 1.1.1.35), encoded by WP_047877016.1 or WP_047877413.1 or WP_047880794.1.
- Acetyl-CoA + Tetradecanoyl-CoA (n-C14:0CoA) <-> 3-Oxohexadecanoyl-CoA + CoA in the cytosol. Acetyl-CoA C-acyltransferase (tetradecanoyl-CoA) (r) (EC 2.3.1.9), encoded by WP_047877414.1 or WP_047880795.1.
- 3-Oxohexadecanoyl-CoA + H+ + NADH <-> (S)-3-Hydroxyhexadecanoyl-CoA + NAD+ in the cytosol. 3-hydroxyacyl-CoA dehydrogenase (3-oxohexadecanoyl-CoA) (EC 1.1.1.35), encoded by WP_047877413.1 or WP_047880794.1.
- (S)-3-Hydroxyhexadecanoyl-CoA + NAD+ -> 3-Oxohexadecanoyl-CoA + H+ + NADH in the cytosol. 3-hydroxyacyl-CoA dehydrogenase (3-oxohexadecanoyl-CoA) (EC 1.1.1.35), encoded by WP_047877016.1 or WP_047877413.1 or WP_047880794.1.
- 3-Oxooctadecanoyl-CoA + CoA <-> Acetyl-CoA + Palmitoyl-CoA (n-C16:0CoA) in the cytosol. Acetyl-CoA acyltransferase (hexadecanoyl-CoA), (r), encoded by WP_047877414.1 or WP_047880795.1.
- Acetyl-CoA + ATP + Bicarbonate -> ADP + H+ + Malonyl-CoA + Phosphate in the cytosol. Acetyl-CoA carboxylase (EC 6.4.1.2), encoded by WP_047877556.1 and WP_047878425.1 and WP_047878426.1 and WP_047880116.1.
- Acyl carrier protein + Malonyl-CoA <-> CoA + Malonyl-[acyl-carrier protein] in the cytosol. Malonyl-CoA-ACP transacylase (EC 2.3.1.86), encoded by WP_047877141.1 or (WP_007467184.1 and WP_047877141.1).
- Acetoacetyl-ACP + 17 H+ + 5 Malonyl-[acyl-carrier protein] + 12 NADPH -> 5 Acyl carrier protein + 5 CO2 + 6 H2O + Myristoyl-ACP (n-C14:0ACP) + 12 NADP+ in the cytosol. Fatty acid biosynthesis (n-C14:0), no gene assigned.
- Acyl carrier protein + Acetyl-CoA <-> Acetyl-ACP + CoA in the cytosol. Acetyl-CoA ACP transacylase (EC 2.3.1.86), encoded by WP_047877142.1 or WP_047879845.1 or WP_047879848.1 or WP_047880121.1 or WP_047880654.1 or (WP_007467184.1 and WP_047877142.1).
- Acetyl-ACP + H+ + Malonyl-[acyl-carrier protein] -> Acyl carrier protein + Acetoacetyl-ACP + CO2 in the cytosol. Beta-ketoacyl-ACP synthase (EC 2.3.1.86), encoded by WP_047877139.1 or WP_047879845.1 or WP_047879848.1 or WP_047880121.1 or WP_047880654.1.
- Acetoacetyl-ACP + 16 H+ + 5 Malonyl-[acyl-carrier protein] + 11 NADPH -> 5 Acyl carrier protein + 5 CO2 + 6 H2O + 11 NADP+ + Cis-tetradec-7-enoyl-[acyl-carrier protein] (n-C14:1) in the cytosol. Fatty acid biosynthesis (n-C14:1), no gene assigned.
- Glycerol 3-phosphate + 0.14 Cis-hexadec-9-enoyl-[acyl-carrier protein] (n-C16:1) + 0.04 Myristoyl-ACP (n-C14:0ACP) + Cis-octadec-11-enoyl-[acyl-carrier protein] (n-C18:1) + 0.72 Palmitoyl-ACP (n-C16:0ACP) + 0.1 Cis-tetradec-7-enoyl-[acyl-carrier protein] (n-C14:1) -> 2 Acyl carrier protein + 0.02 Phosphatidate (E.coli) in the cytosol. Phosphatidic acid synthase (Ecoli), encoded by WP_047877739.1 and WP_047881012.1.
- CTP + H+ + 0.02 Phosphatidate (E.coli) <-> Diphosphate + 0.02 CDPdiacylglycerol (E coli) in the cytosol. CDP-Diacylglycerol synthetase (Ecoli), encoded by WP_047877546.1.
- Glycerol 3-phosphate + 0.02 CDPdiacylglycerol (E coli) <-> CMP + H+ + 0.02 Phosphatidylglycerophosphate (Ecoli) in the cytosol. Phosphatidylglycerol synthase (Ecoli), encoded by WP_047879511.1.
- H2O + 0.02 Phosphatidylglycerophosphate (Ecoli) -> Phosphate + 0.02 Phosphatidylglycerol (Ecoli) in the cytosol. Phosphatidylglycerol phosphate phosphatase (Ecoli) (EC 3.1.3.27), encoded by WP_047878819.1.
- L-Serine + 0.02 CDPdiacylglycerol (E coli) <-> CMP + H+ + 0.02 Phosphatidylserine (Ecoli) in the cytosol. Phosphatidylserine syntase (Ecoli), encoded by WP_047881221.1.
- H+ + 0.02 Phosphatidylserine (Ecoli) -> CO2 + 0.02 Phosphatidylethanolamine (ecoli) in the cytosol. Phosphatidylserine decarboxylase (Ecoli) (EC 4.1.1.65), encoded by WP_047878359.1.
- Acetyl-CoA + H+ + Malonyl-[acyl-carrier protein] -> Acetoacetyl-ACP + CO2 + CoA in the cytosol. Beta-ketoacyl-ACP synthase (2) (EC 2.3.1.180), encoded by WP_047877142.1 or WP_047879845.1 or WP_047879848.1.
- Dodecanoyl-ACP (n-C12:0ACP) + 2 H+ + Malonyl-[acyl-carrier protein] + NADPH -> (R)-3-Hydroxytetradecanoyl-[acyl-carrier protein] + Acyl carrier protein + CO2 + NADP+ in the cytosol. 3-hydroxy-myristoyl-ACP synthesis, encoded by (WP_047877139.1 and WP_047877140.1) or (WP_047877140.1 and WP_047880121.1).
- H+ + Malonyl-[acyl-carrier protein] -> Acetyl-ACP + CO2 in the cytosol. Malonyl-ACP decarboxylase (EC 4.1.1.87), encoded by WP_047879845.1 or WP_047879848.1 or WP_047880121.1 or WP_047880654.1.
- 3-Oxododecanoyl-CoA + CoA -> Acetyl-CoA + Decanoyl-CoA (n-C10:0CoA) in the cytosol. Acetyl-CoA C-acyltransferase (decanoyl-CoA) (r) (EC 2.3.1.9), encoded by WP_047877414.1 or WP_047880795.1.
- 3-Oxododecanoyl-CoA + H+ + NADH <-> (S)-3-Hydroxydodecanoyl-CoA + NAD+ in the cytosol. 3-hydroxyacyl-CoA dehydrogenase (3-oxododecanoyl-CoA) (EC 1.1.1.35), encoded by WP_047877413.1 or WP_047880794.1.
- (S)-3-Hydroxydodecanoyl-CoA + NAD+ -> 3-Oxododecanoyl-CoA + H+ + NADH in the cytosol. 3-hydroxyacyl-CoA dehydrogenase (3-oxododecanoyl-CoA) (EC 1.1.1.35), encoded by WP_047877016.1 or WP_047877413.1 or WP_047880794.1.
- 3-Oxooctadecanoyl-CoA + H+ + NADH <-> (S)-3-Hydroxyoctadecanoyl-CoA + NAD+ in the cytosol. 3-hydroxyacyl-CoA dehydrogenase (3-oxooctadecanoyl-CoA), peroxisomal (EC 1.1.1.35), encoded by WP_047877413.1 or WP_047880794.1.
- (S)-3-Hydroxyoctadecanoyl-CoA + NAD+ -> 3-Oxooctadecanoyl-CoA + H+ + NADH in the cytosol. 3-hydroxyacyl-CoA dehydrogenase (3-oxooctadecanoyl-CoA) (EC 1.1.1.35), encoded by WP_047877016.1 or WP_047877413.1 or WP_047880794.1.

Subsystem: Membrane Lipid Metabolism